Polypeptide chain elongation in Fusarium phyllophilum

Class: Protein biosynthesis. Proteins placed by automatic annotation (unreviewed entries).

Member. Genes: FPHYL_9851 (A0A8H5N213)
  ATP + H2O = ADP + phosphate + H(+) [RHEA:13065]
Other members. Genes: MEF1 (FPHYL_6574, A0A8H5JS16)
